Organism: Providencia sneebia DSM 19967. Proteins placed by automatic annotation (unreviewed entries).

Sub-pathway: 3-deoxy-D-manno-octulosonate from D-ribulose 5-phosphate
Step 2 of 3: 3-deoxy-8-phosphooctulonate synthase (EC 2.5.1.55). Genes: kdsA (OO7_08870, K8WMU1)
  D-arabinose 5-phosphate + phosphoenolpyruvate + H2O = 3-deoxy-alpha-D-manno-2-octulosonate-8-phosphate + phosphate [RHEA:14053]
Step 3 of 3: 3-deoxy-manno-octulosonate-8-phosphatase (EC 3.1.3.45). Genes: OO7_04044 (K8WHC8)
  3-deoxy-alpha-D-manno-2-octulosonate-8-phosphate + H2O = 3-deoxy-alpha-D-manno-oct-2-ulosonate + phosphate [RHEA:11500]

Pathway: 3-deoxy-D-manno-octulosonate biosynthesis (carbohydrate biosynthesis) in Providencia sneebia DSM 19967.
